A KEGG organism pathway
Organism: Mirounga angustirostris (Northern elephant seal) (Eukaryotes > Animals > Mammals > Carnivora)
Derived from the reference map by orthology, which does not show that the pathway is active here.
Only part of this genome's gene assignments is listed here.

Genes
  MCM5 (123843311): DNA replication licensing factor MCM5 [K02209; EC 5.6.2.3]
  MCM7 (123844827): DNA replication licensing factor MCM7 [K02210; EC 5.6.2.3]
  MCM4 (123859087): DNA replication licensing factor MCM4 [K02212; EC 5.6.2.3]
  POLA1 (123845158): DNA polymerase alpha subunit A [K02320; EC 2.7.7.7]
  POLA2 (123856972): DNA polymerase alpha subunit B [K02321]
  POLE (123852470): DNA polymerase epsilon subunit 1 [K02324; EC 2.7.7.7]
  POLE2 (123861564): DNA polymerase epsilon subunit 2 [K02325; EC 2.7.7.7]
  POLE3 (123849926): DNA polymerase epsilon subunit 3 [K02326; EC 2.7.7.7]
  POLD1 (123855897): DNA polymerase delta subunit 1 [K02327; EC 2.7.7.7]
  POLD2 (123835773): DNA polymerase delta subunit 2 [K02328]
  MCM2 (123864008): DNA replication licensing factor MCM2 [K02540; EC 5.6.2.3]
  MCM3 (123837801): DNA replication licensing factor MCM3 [K02541; EC 5.6.2.3]
  MCM6 (123839458): DNA replication licensing factor MCM6 [K02542; EC 5.6.2.3]
  PRIM1 (123843613): DNA primase small subunit [K02684; EC 2.7.7.102]
  123841117: ribonuclease HI [K03469; EC 3.1.26.4]
  RNASEH1 (123850796): ribonuclease HI [K03469; EC 3.1.26.4]
  POLD3 (123857513): DNA polymerase delta subunit 3 [K03504]
  POLD4 (123856904): DNA polymerase delta subunit 4 [K03505]
  POLE4 (123851134): DNA polymerase epsilon subunit 4 [K03506; EC 2.7.7.7]
  FEN1 (123857085): flap endonuclease-1 [K04799; EC 3.1.-.-]
  PCNA (123851579): proliferating cell nuclear antigen [K04802]
  RPA1 (123854400): replication factor A1 [K07466]
  DNA2 (123846485): DNA replication ATP-dependent helicase/nuclease Dna2 [K10742; EC 5.6.2.3, 3.1.-.-]
  RNASEH2A (123834052): ribonuclease H2 subunit A [K10743; EC 3.1.26.4]
  RNASEH2B (123839691): ribonuclease H2 subunit B [K10744]
  RNASEH2C (123856951): ribonuclease H2 subunit C [K10745]
  RFC1 (123848973): replication factor C subunit 1 [K10754]
  RFC2 (123844725): replication factor C subunit 2/4 [K10755]
  RFC4 (123863536): replication factor C subunit 2/4 [K10755]
  RFC3 (123839646): replication factor C subunit 3/5 [K10756]
  RFC5 (123853029): replication factor C subunit 3/5 [K10756]

The pathway described above: DNA replication - Mirounga angustirostris (Northern elephant seal)
KEGG pathway mano03030
Class: Genetic Information Processing > Replication and repair
